7,8-dihydroneopterin triphosphate biosynthesis in Seonamhaeicola sediminis

Class: Cofactor biosynthesis. Proteins placed by automatic annotation (unreviewed entries).

Sub-pathway: 7,8-dihydroneopterin triphosphate from GTP
Step 1 of 1: GTP cyclohydrolase I (EC 3.5.4.16). Genes: folE (E1J38_012365, A0A562YB79), folE (E1J38_013625, A0A562YBH0), folE (E1J38_011565, A0A562YD37)
  GTP + H2O = 7,8-dihydroneopterin 3'-triphosphate + formate + H(+) [RHEA:17473]
